GPD1L: predicted functional interactions
Reactome functional interaction network. Organism: Homo sapiens.

GPD1L has a predicted functional interaction (classifier score) with GPD1 (0.92).